Organism: Physcomitrium patens
Source: MapMan bin assignment (PLAZA 5.0)

Genes assigned to this bin (1):
- LOC112289694 (exportin-T)

MapMan bin: Protein translocation > nucleus > nucleocytoplasmic transport > cargo receptor activities > export karyopherin (XPO3/XPOT)
Identifier: 23.5.1.2.11
Parent bin: Protein translocation > nucleus > nucleocytoplasmic transport > cargo receptor activities
